# Vancomycin resistance - Sphingomonas daechungensis
KEGG pathway sdh01502
Organism: Sphingomonas daechungensis (Prokaryotes > Bacteria > Alphaproteobacteria > Sphingomonas)
Derived from the reference map by orthology, which does not show that the pathway is active here.
Only part of this genome's gene assignments is listed here.
Class: Human Diseases > Drug resistance: antimicrobial

Genes:
H9L15_02965: phospho-N-acetylmuramoyl-pentapeptide-transferase [K01000; EC 2.7.8.13]
H9L15_02970: UDP-N-acetylmuramoyl-tripeptide--D-alanyl-D-alanine ligase [K01929; EC 6.3.2.10]
